AMP biosynthesis via de novo pathway in candidate division MSBL1 archaeon SCGC-AAA261F17

Class: Purine metabolism. Proteins placed by automatic annotation (unreviewed entries).

Sub-pathway: AMP from IMP
Step 1 of 2: adenylosuccinate synthase (EC 6.3.4.4). Genes: purA (AKJ44_01415, A0A133V6M0)
  IMP + L-aspartate + GTP = N(6)-(1,2-dicarboxyethyl)-AMP + GDP + phosphate + 2 H(+) [RHEA:15753]
Step 2 of 2: adenylosuccinate lyase (EC 4.3.2.2). Genes: AKJ44_00665 (A0A133V7F6)
  N(6)-(1,2-dicarboxyethyl)-AMP = fumarate + AMP [RHEA:16853]
  (2S)-2-[5-amino-1-(5-phospho-beta-D-ribosyl)imidazole-4-carboxamido]succinate = 5-amino-1-(5-phospho-beta-D-ribosyl)imidazole-4-carboxamide + fumarate [RHEA:23920]
